# Chlorocyclohexane and chlorobenzene degradation - Shewanella oncorhynchi
KEGG pathway sog00361
Organism: Shewanella oncorhynchi (Prokaryotes > Bacteria > other Gammaproteobacteria > Shewanella)
Derived from the reference map by orthology, which does not show that the pathway is active here.
Class: Metabolism > Xenobiotics biodegradation and metabolism

[Reactions]
- 2,5-Dichloro-carboxymethylenebut-2-en-4-olide => 2,5-Dichloro-4-oxohex-2-enedioate. 2,5-Dichloro-carboxymethylenebut-2-en-4-olide + H2O <=> 2,5-Dichloro-4-oxohex-2-enedioate (R06835, EC 3.1.1.45). Catalysed by carboxymethylenebutenolidase: RA178_04650, RA178_17690.
- cis-2-Chloro-4-carboxymethylenebut-2-en-1,4-olide => 2-Chloromaleylacetate. cis-2-Chloro-4-carboxymethylenebut-2-en-1,4-olide + H2O <=> 2-Chloromaleylacetate (R05511, EC 3.1.1.45). Catalysed by carboxymethylenebutenolidase: RA178_04650, RA178_17690.
- trans-4-Carboxymethylenebut-2-en-4-olide => 2-Maleylacetate. trans-4-Carboxymethylenebut-2-en-4-olide + H2O <=> 2-Maleylacetate (R06838, EC 3.1.1.45). Catalysed by carboxymethylenebutenolidase: RA178_04650, RA178_17690.
- cis-4-Carboxymethylenebut-2-en-4-olide => 2-Maleylacetate. cis-4-Carboxymethylenebut-2-en-4-olide + H2O <=> 2-Maleylacetate (R03893, EC 3.1.1.45). Catalysed by carboxymethylenebutenolidase: RA178_04650, RA178_17690.
- Protoanemonin => cis-Acetylacrylate. Protoanemonin + H2O <=> cis-Acetylacrylate (R05510, EC 3.1.1.45). Catalysed by carboxymethylenebutenolidase: RA178_04650, RA178_17690.
- 2,3,5-Trichlorodienelactone => 2,3,5-Trichloromaleylacetate. 2,3,5-Trichlorodienelactone + H2O <=> 2,3,5-Trichloromaleylacetate (R09136, EC 3.1.1.45). Catalysed by carboxymethylenebutenolidase: RA178_04650, RA178_17690.
